Organism: Miscanthus sinensis
Source: MapMan bin assignment (PLAZA 5.0)

Genes assigned to this bin (6):
Misin05G159400, Misin05G159500, Misin06G152400, Misin07G387700, Misin07G468700, Misin08G263500

MapMan bin: Cytoskeleton organisation > microfilament network > actin polymerisation > fimbrin actin-crosslinking factor
Identifier: 20.2.2.4
Parent bin: Cytoskeleton organisation > microfilament network > actin polymerisation
